# Arginine biosynthesis - Vreelandella titanicae
KEGG pathway htt00220
Organism: Vreelandella titanicae (Prokaryotes > Bacteria > other Gammaproteobacteria > Vreelandella)
The steps and any description are KEGG's general ones. This genome's genes are matched to them by orthology.
Only part of this genome's gene assignments is listed here.
Class: Metabolism > Amino acid metabolism

[Ornithine biosynthesis, glutamate => ornithine (module M00028, complete in this genome)]
Step 1: L-Glutamate => N-Acetyl-L-glutamate. Acetyl-CoA + L-Glutamate <=> CoA + N-Acetyl-L-glutamate (R00259, EC 2.3.1.1). Catalysed by glutamate N-acetyltransferase / amino-acid N-acetyltransferase: argJ (HZS52_19095); amino-acid N-acetyltransferase: argA (HZS52_00155); N-acetylglutamate synthase: HZS52_12580.
Step 2: N-Acetyl-L-glutamate => N-Acetyl-L-glutamate 5-phosphate. ATP + N-Acetyl-L-glutamate <=> ADP + N-Acetyl-L-glutamate 5-phosphate (R02649, EC 2.7.2.8). Catalysed by acetylglutamate kinase: argB (HZS52_01545).
Step 3: N-Acetyl-L-glutamate 5-phosphate => N-Acetyl-L-glutamate 5-semialdehyde. N-Acetyl-L-glutamate 5-semialdehyde + Orthophosphate + NADP+ <=> N-Acetyl-L-glutamate 5-phosphate + NADPH + H+ (R03443, EC 1.2.1.38). Catalysed by N-acetyl-gamma-glutamyl-phosphate reductase: HZS52_04470.
Step 4: N-Acetyl-L-glutamate 5-semialdehyde => N-Acetylornithine. N-Acetylornithine + 2-Oxoglutarate <=> N-Acetyl-L-glutamate 5-semialdehyde + L-Glutamate (R02283, EC 2.6.1.11). Catalysed by acetylornithine/N-succinyldiaminopimelate aminotransferase: HZS52_11915.
Step 5: N-Acetylornithine => L-Ornithine. N-Acetylornithine + H2O <=> Acetate + L-Ornithine (R00669, EC 3.5.1.16). Catalysed by acetylornithine deacetylase: argE (HZS52_03060), argE (HZS52_05825), argE (HZS52_07455). Alternatively: N-Acetylornithine + L-Glutamate <=> L-Ornithine + N-Acetyl-L-glutamate (R02282, EC 2.3.1.35). Catalysed by glutamate N-acetyltransferase / amino-acid N-acetyltransferase: argJ.

[Arginine biosynthesis, ornithine => arginine (module M00844, complete in this genome)]
Step 1: Carbamoyl phosphate + L-Ornithine => L-Citrulline. Carbamoyl phosphate + L-Ornithine <=> Orthophosphate + L-Citrulline (R01398, EC 2.1.3.3). Catalysed by ornithine carbamoyltransferase: argF (HZS52_13905).
Step 2: L-Citrulline + L-Aspartate => N-(L-Arginino)succinate. ATP + L-Citrulline + L-Aspartate <=> AMP + Diphosphate + N-(L-Arginino)succinate (R01954, EC 6.3.4.5). Catalysed by argininosuccinate synthase: argG (HZS52_12790), HZS52_17875.
Step 3: N-(L-Arginino)succinate => L-Arginine + Fumarate. N-(L-Arginino)succinate <=> Fumarate + L-Arginine (R01086, EC 4.3.2.1). Catalysed by argininosuccinate lyase: argH (HZS52_05665), argH (HZS52_12780).

[Ornithine-ammonia cycle (module M00978, partly present)]
Step 1: Ammonia => L-Glutamine. ATP + L-Glutamate + Ammonia <=> ADP + Orthophosphate + L-Glutamine (R00253, EC 6.3.1.2). Catalysed by glutamine synthetase: glnA (HZS52_03155).
Step 2: L-Glutamine => Carbamoyl phosphate. 2 ATP + L-Glutamine + HCO3- + H2O <=> 2 ADP + Orthophosphate + L-Glutamate + Carbamoyl phosphate (R00575, EC 6.3.5.5). Catalysed by carbamoyl-phosphate synthase large subunit: carB (HZS52_02560); carbamoyl-phosphate synthase small subunit: carA (HZS52_02565).
Step 3: Carbamoyl phosphate => L-Citrulline. Reaction R01398 (argF), as in step 1 of module M00844.
Step 4: L-Citrulline => N-(L-Arginino)succinate. Reaction R01954 (argG, HZS52_17875), as in step 2 of module M00844.
Step 5: N-(L-Arginino)succinate => L-Arginine. Reaction R01086 (argH), as in step 3 of module M00844.
Step 6: L-Arginine => CO2 + Ammonia. Reaction R13308.

[Further reactions]
* N-Acetyl-L-citrulline => L-Citrulline. N-Acetyl-L-citrulline + H2O <=> Acetate + L-Citrulline (R09107, EC 3.5.1.16). Catalysed by acetylornithine deacetylase: argE.
* L-Glutamate <=> Ammonia. L-Glutamate + NAD+ + H2O <=> 2-Oxoglutarate + Ammonia + NADH + H+ (R00243, EC 1.4.1.2). Catalysed by glutamate dehydrogenase: HZS52_21665.
* L-Glutamate <=> Ammonia. L-Glutamate + NADP+ + H2O <=> 2-Oxoglutarate + Ammonia + NADPH + H+ (R00248, EC 1.4.1.4). Catalysed by glutamate dehydrogenase (NADP+): gdhA (HZS52_07060).
* L-Glutamine => Ammonia. L-Glutamine + H2O <=> L-Glutamate + Ammonia (R00256, EC 3.5.1.2, 6.3.5.5). Catalysed by glutaminase: HZS52_15100; carbamoyl-phosphate synthase large subunit: carB; carbamoyl-phosphate synthase small subunit: carA.
* Urea => Ammonia + HCO3-. Urea + 2 H2O <=> HCO3- + 2 Ammonia (R13420, EC 3.5.1.5). Catalysed by urease subunit alpha: ureC (HZS52_06305); urease subunit beta: HZS52_06300; urease subunit gamma: HZS52_06295.
* 2-Oxoglutarate => L-Glutamate. L-Alanine + 2-Oxoglutarate <=> Pyruvate + L-Glutamate (R00258, EC 2.6.1.2). Catalysed by alanine-synthesizing transaminase: HZS52_21625.
* 2-Oxoglutarate => L-Glutamate. L-Aspartate + 2-Oxoglutarate <=> Oxaloacetate + L-Glutamate (R00355, EC 2.6.1.1). Catalysed by aspartate aminotransferase: HZS52_15690.

[Modules complete in this genome]
* Ornithine biosynthesis, glutamate => ornithine (M00028)
* Arginine biosynthesis, ornithine => arginine (M00844)
